Pathway: Sulfur relay system - Segatella baroniae
KEGG pathway sbao04122
Organism: Segatella baroniae (Prokaryotes > Bacteria > Bacteroidota > Segatella)
Projected from a reference pathway through KEGG orthologs, so not all of it need apply to this organism.
Only part of this genome's gene assignments is listed here.
Class: Genetic Information Processing > Folding, sorting and degradation

## Genes
thiS (L6469_14460): sulfur carrier protein [K03154]
